MapMan bin: Protein modification > phosphorylation > protein aspartate phosphatase superfamily > FCP phosphatase families > subcluster H/CPL3-4 phosphatase
Species: Carpinus fangiana
Database: MapMan bin assignment (PLAZA 5.0)
Identifier: 18.4.26.1.6
Parent bin: Protein modification > phosphorylation > protein aspartate phosphatase superfamily > FCP phosphatase families

Genes assigned to this bin (3):
- Cfa009433
- Cfa019391
- Cfa024917
